putrescine biosynthesis III

Organism: Sorghum bicolor
Source: SorghumBicolorCyc table of 20230103 (computationally predicted pathway/genome database)

Steps:
1. H2O + L-arginine => urea + L-ornithine (EC 3.5.3.1; ARGINASE-RXN)
   enzyme: arginase, encoded by Sobic.006G004500
2. L-ornithine + H+ => putrescine + CO2 (EC 4.1.1.17; ORNDECARBOX-RXN)
   enzyme: ornithine decarboxylase, encoded by Sobic.005G156000, Sobic.004G319100, Sobic.002G282800, Sobic.002G302100, Sobic.002G282900, Sobic.002G284000

Genes (7): Sobic.006G004500, Sobic.005G156000, Sobic.004G319100, Sobic.002G282800, Sobic.002G302100, Sobic.002G282900, Sobic.002G284000

Identifier: PWY-46
Synonyms: ODC pathway
Pathway class: Putrescine Biosynthesis
Part of: superpathway of polyamine biosynthesis II
Linked pathways: putrescine -> spermidine biosynthesis I
Evidence in the reference record: experimental

Summary (from the reference record of this pathway):
General Backround The polyamines (the most common of which are putrescine, spermidine, and spermine) are a group of positively charged organic polycations that are involved in many biological processes, including binding to nucleic acids, stabilizing membranes, and stimulating several enzymes [PMID 3157043, 4873311, 1409623, 2185470]. While it is clear that polyamines are essential for normal cell growth, we still do not fully understand their specific molecular functions in vivo [PMID 3157043]. putrescine and spermidine are found in all life forms, and spermine is found mostly in eukaryotes. putrescine can be formed either directly from L-ornithine by ornithine decarboxylase (ODC) (see putrescine biosynthesis III) or indirectly from L-arginine by arginine decarboxylase (ADC) (see putrescine biosynthesis I and putrescine biosynthesis II). While the ODC pathway was considered the only mammalian pathway for polyamine biosynthesis, recently the presence of the ADC pathway in mammals has been demonstrated [PMID 11804860, 14738999]. In higher plants the presence of both pathways has been known for some time [PMID 11537482]. In bacteria, both pathways are common, and are often found side by side in the same organism [PMID 3157043]. About This Pathway In the ODC pathway putrescine is generated in a single reaction from L-ornithine by the enzyme ornithine decarboxylase. L-ornithine can be decarboxylated into putrescine for two purposes - either anabolically, for the generation of putrescine as a polyamine on its own, or as a precursor of spermidine, or catabolically, as a carbon and nitrogen source. Catabolic L-ornithine degradation is illustrated in the pathway superpathway of ornithine degradation. Enteric bacteria possess two forms of ornithine decarboxylase, a biosynthetic (or constitutive) form (for example, ornithine decarboxylase, biosynthetic), apparently present in all strains of Escherichia coli, and a biodegradative (or inducible) form (for example, ornithine decarboxylase, degradative), which is present in only some strains of Escherichia coli [PMID 3157043, 1939141]. Other organisms, such as Pseudomonas aeruginosa appear to have only a single ornithine decarboxylase, which is regulated in a complex manner to ensure proper expression for both polyamine biosynthesis and catabolism. Biosynthetic ornithine decarboxylase is inhibited by both putrescine and spermidine, and is activated by GTP and other nucleotides [PMID 4370496]. A synthetic compound, difluoromethylornithine, is a very potent mechanism-based (suicide) irreversible inhibitor of most ornithine decarboxylases, which has attracted much attention [PMID 6421528]. Interestingly, the Escherichia coli K-12 enzyme is completely immune to this inhibitor [PMID 6800359]. The formation of putrescine by the catalytic action of ornithine decarboxylase in Saccharomyces cerevisiae has been determined utilizing null mutants of the encoding gene (Δspe1) which are unable to grow but can be rescued by addition of polyamines to the growth medium [PMID 7929015, 7492339]. The regulation of the ornithine decarboxylase activity in yeast has been proposed to occur via an antizyme-like mechanism which controls the degradation of the enzyme [PMID 11535806].
